Organism: Leptosomus discolor. Proteins placed by automatic annotation (unreviewed entries).

Member: diacylglycerol kinase (ATP) (EC 2.7.1.107). Genes: N330_02316 (A0A091PPP1), N330_04954 (A0A091Q330)
  a 1,2-diacyl-sn-glycerol + ATP = a 1,2-diacyl-sn-glycero-3-phosphate + ADP + H(+) [RHEA:10272]
  1,2-di-(9Z-octadecenoyl)-sn-glycerol + ATP = 1,2-di-(9Z-octadecenoyl)-sn-glycero-3-phosphate + ADP + H(+) [RHEA:40327]
Member: diacylglycerol kinase (ATP) (EC 2.7.1.107). Genes: N330_00829 (A0A091Q6U1)
  a 1,2-diacyl-sn-glycerol + ATP = a 1,2-diacyl-sn-glycero-3-phosphate + ADP + H(+) [RHEA:10272]
  1,2-di-(9Z-octadecenoyl)-sn-glycerol + ATP = 1,2-di-(9Z-octadecenoyl)-sn-glycero-3-phosphate + ADP + H(+) [RHEA:40327]
  1-octadecanoyl-2-(5Z,8Z,11Z,14Z-eicosatetraenoyl)-sn-glycerol + ATP = 1-octadecanoyl-2-(5Z,8Z,11Z,14Z-eicosatetraenoyl)-sn-glycero-3-phosphate + ADP + H(+) [RHEA:40323]
Member: diacylglycerol kinase (ATP) (EC 2.7.1.107); ceramide kinase (EC 2.7.1.138); acylglycerol kinase (EC 2.7.1.94). Genes: N330_00918 (A0A091R419)
  a 1,2-diacyl-sn-glycerol + ATP = a 1,2-diacyl-sn-glycero-3-phosphate + ADP + H(+) [RHEA:10272]
  1,2-di-(9Z-octadecenoyl)-sn-glycerol + ATP = 1,2-di-(9Z-octadecenoyl)-sn-glycero-3-phosphate + ADP + H(+) [RHEA:40327]
  1-(9Z-octadecenoyl)-sn-glycerol + ATP = 1-(9Z-octadecenoyl)-sn-glycero-3-phosphate + ADP + H(+) [RHEA:41079]
  a 2-acylglycerol + ATP = a 2-acyl-sn-glycerol 3-phosphate + ADP + H(+) [RHEA:39847]
  1-hexadecanoyl-sn-glycerol + ATP = 1-hexadecanoyl-sn-glycero-3-phosphate + ADP + H(+) [RHEA:43308]
  N-(hexanoyl)sphing-4-enine + ATP = N-hexanoylsphing-4-enine 1-phosphate + ADP + H(+) [RHEA:43312]
  2-(5Z,8Z,11Z,14Z-eicosatetraenoyl)-glycerol + ATP = 2-(5Z,8Z,11Z,14Z-eicosatetraenoyl)-sn-glycero-3-phosphate + ADP + H(+) [RHEA:43316]
  an N-acylsphing-4-enine + ATP = an N-acylsphing-4-enine 1-phosphate + ADP + H(+) [RHEA:17929]
  a monoacylglycerol + ATP = a monoacyl-sn-glycero-3-phosphate + ADP + H(+) [RHEA:19293]
  a 1-acyl-sn-glycerol + ATP = a 1-acyl-sn-glycero-3-phosphate + ADP + H(+) [RHEA:33747]
  1-(5Z,8Z,11Z,14Z-eicosatetraenoyl)-sn-glycerol + ATP = 1-(5Z,8Z,11Z,14Z-eicosatetraenoyl)-sn-glycero-3-phosphate + ADP + H(+) [RHEA:43328]
Member: diacylglycerol kinase (ATP) (EC 2.7.1.107). Genes: N330_09802 (A0A091PLU8)
  1,2-di-(9Z-octadecenoyl)-sn-glycerol + ATP = 1,2-di-(9Z-octadecenoyl)-sn-glycero-3-phosphate + ADP + H(+) [RHEA:40327]
  a 1,2-diacyl-sn-glycerol + ATP = a 1,2-diacyl-sn-glycero-3-phosphate + ADP + H(+) [RHEA:10272]
Member: diacylglycerol kinase (ATP) (EC 2.7.1.107). Genes: N330_08954 (A0A091Q6N7), N330_03686 (A0A091QA68)
  1,2-di-(9Z-octadecenoyl)-sn-glycerol + ATP = 1,2-di-(9Z-octadecenoyl)-sn-glycero-3-phosphate + ADP + H(+) [RHEA:40327]
  a 1,2-diacyl-sn-glycerol + ATP = a 1,2-diacyl-sn-glycero-3-phosphate + ADP + H(+) [RHEA:10272]
  1-octadecanoyl-2-(5Z,8Z,11Z,14Z-eicosatetraenoyl)-sn-glycerol + ATP = 1-octadecanoyl-2-(5Z,8Z,11Z,14Z-eicosatetraenoyl)-sn-glycero-3-phosphate + ADP + H(+) [RHEA:40323]
  1,2-didecanoyl-sn-glycerol + ATP = 1,2-didecanoyl-sn-glycero-3-phosphate + ADP + H(+) [RHEA:43428]
Member: diacylglycerol kinase (ATP) (EC 2.7.1.107). Genes: N330_13192 (A0A091Q530)
  1,2-di-(9Z-octadecenoyl)-sn-glycerol + ATP = 1,2-di-(9Z-octadecenoyl)-sn-glycero-3-phosphate + ADP + H(+) [RHEA:40327]
  a 1,2-diacyl-sn-glycerol + ATP = a 1,2-diacyl-sn-glycero-3-phosphate + ADP + H(+) [RHEA:10272]
  1-octadecanoyl-2-(9Z,12Z)-octadecadienoyl-sn-glycerol + ATP = 1-octadecanoyl-2-(9Z,12Z-octadecadienoyl)-sn-glycero-3-phosphate + ADP + H(+) [RHEA:40339]
  1-hexadecanoyl-2-(5Z,8Z,11Z,14Z-eicosatetraenoyl)-sn-glycerol + ATP = 1-hexadecanoyl-2-(5Z,8Z,11Z,14Z-eicosatetraenoyl)-sn-glycero-3-phosphate + ADP + H(+) [RHEA:40335]
  1,2-di-(5Z,8Z,11Z,14Z)-eicosatetraenoyl-sn-glycerol + ATP = 1,2-di-(5Z,8Z,11Z,14Z)-eicosatetraenoyl-sn-glycero-3-phosphate + ADP + H(+) [RHEA:40351]
  1-eicosanoyl-2-(5Z,8Z,11Z,14Z)-eicosatetraenoyl-sn-glycerol + ATP = 1-eicosanoyl-2-(5Z,8Z,11Z,14Z)-eicosatetraenoyl-sn-glycero-3-phosphate + ADP + H(+) [RHEA:40331]
  1,2-di-(9Z,12Z-octadecadienoyl)-sn-glycerol + ATP = 1,2-di-(9Z,12Z-octadecadienoyl)-sn-glycero-3-phosphate + ADP + H(+) [RHEA:40355]

Pathway: glycerolipid metabolism (lipid metabolism) in Leptosomus discolor.
